Steroid degradation - Vibrio mediterranei
KEGG pathway vsh00984
Organism: Vibrio mediterranei (Prokaryotes > Bacteria > other Gammaproteobacteria > Vibrio)
Derived from the reference map by orthology, which does not show that the pathway is active here.
Class: Metabolism > Xenobiotics biodegradation and metabolism

Reactions:
* 3-[(3aS,4S,5R,7aS)-5-Hydroxy-7a-methyl-1-oxooctahydro-1H-inden-4-yl]-3-oxopropanoyl-CoA => Acetyl-CoA + (3aS,4S,5R,7aS)-5-Hydroxy-7a-methyl-1-oxooctahydro-1H-indene-4-carboxyl-CoA. 3-[(3aS,4S,5R,7aS)-5-Hydroxy-7a-methyl-1-oxooctahydro-1H-inden-4-yl]-3-oxopropanoyl-CoA + CoA <=> (3aS,4S,5R,7aS)-5-Hydroxy-7a-methyl-1-oxooctahydro-1H-indene-4-carboxyl-CoA + Acetyl-CoA (R13479, EC 2.3.1.16). Catalysed by acetyl-CoA acyltransferase: BSZ05_01585, fadA (BSZ05_06425).
* 9-Carboxy-6-methyl-3,7-dioxononanoyl-CoA => Acetyl-CoA + 7-Carboxy-4-methyl-5-oxoheptanoyl-CoA. 9-Carboxy-6-methyl-3,7-dioxononanoyl-CoA + CoA <=> 7-Carboxy-4-methyl-5-oxoheptanoyl-CoA + Acetyl-CoA (R13483, EC 2.3.1.16). Catalysed by acetyl-CoA acyltransferase: BSZ05_01585, fadA.
* 3,24-Dioxocholest-4-en-26-oyl-CoA => Propanoyl-CoA + 3-Oxochol-4-en-24-oyl-CoA. 3,24-Dioxocholest-4-en-26-oyl-CoA + CoA <=> 3-Oxochol-4-en-24-oyl-CoA + Propanoyl-CoA (R13467, EC 2.3.1.16). Catalysed by acetyl-CoA acyltransferase: BSZ05_01585, fadA.
* 3,22-Dioxochol-4-en-24-oyl-CoA => Acetyl-CoA + 3-Oxopregnene-20-carboxyl-CoA. 3,22-Dioxochol-4-en-24-oyl-CoA + CoA <=> 3-Oxopregnene-20-carboxyl-CoA + Acetyl-CoA (R13471, EC 2.3.1.16). Catalysed by acetyl-CoA acyltransferase: BSZ05_01585, fadA.
